Cyclic 2,3-diphosphoglycerate biosynthesis in Methanococcus voltae A3

Class: Thermoadapter biosynthesis. Proteins placed by automatic annotation (unreviewed entries).

Sub-pathway: cyclic 2,3-diphosphoglycerate from 2-phospho-D-glycerate
Step 1 of 2: 2-phosphoglycerate kinase (EC 2.7.2.16). Genes: pgk2 (Mvol_1490, D7DQL8)
  (2R)-2-phosphoglycerate + ATP = (2R)-2,3-bisphosphoglycerate + ADP + H(+) [RHEA:42408]
